A KEGG organism pathway
Organism: Alexandromys fortis (reed vole) (Eukaryotes > Animals > Mammals > Rodents)
Genes are placed on KEGG's reference pathway by orthology. The organism may not use every step.

[Interactions and regulation (reference wiring, genes placed by orthology)]
* Tnfrsf1a activates Fadd/126505976 [FADD].
* Fadd/126505976 [FADD] activates Casp8.
* Casp8 activates Casp7.
* Bid group (Bid, Bcl2l11, Pmaip1, Bbc3) inhibits Bcl2/Bcl2l1.
* Bcl2/Bcl2l1 inhibits Bax and Bak1.
* Diablo inhibits Birc2 group (Birc2, Xiap, Birc5, 126513679 [BIRC2_3]).
* Birc2 group inhibits Casp9, Casp7 and Casp3/126495899 [CASP3].
* Casp9 activates Casp7 and Casp3/126495899 [CASP3].
* Htra2 inhibits Birc2 group.
* Septin4 inhibits Birc2 group.
* Cycs group (Cycs, 126487150 [CYC], 126493669 [CYC], 126497931 [CYC], 126498317 [CYC], 126498847 [CYC], 126513229 [CYC]) activates Apaf1.
* Apaf1 activates Casp9.
* Mapk8/Mapk10/Mapk9 indirectly activates Apaf1.
* Birc7 inhibits Casp7.
* Ngfr activates Fadd/126505976 [FADD].
* Bcl2l1 inhibits Bak1.

[Genes]
* Apaf1 (126503758): apoptotic protease-activating factor [K02084]
* Bax (126488161): apoptosis regulator BAX [K02159]
* Bcl2 (126487103): apoptosis regulator Bcl-2 [K02161]
* 126495899: caspase-3-like isoform X1 [K02187; EC 3.4.22.56]
* Casp3 (126504830): caspase-3 isoform X1 [K02187; EC 3.4.22.56]
* Fadd (126498470): FAS-associated death domain protein [K02373]
* 126505976: FAS-associated death domain protein [K02373]
* Bok (126490783): Bcl-2-related ovarian killer protein [K02561]
* Ngfr (126510451): tumor necrosis factor receptor superfamily member 16 [K02583]
* Tnfrsf1a (126514827): tumor necrosis factor receptor superfamily member 1A [K03158]
* Casp7 (126506297): caspase-7 [K04397; EC 3.4.22.60]
* Casp8 (126511842): caspase-8 isoform X1 [K04398; EC 3.4.22.61]
* Casp9 (126509557): caspase-9 [K04399; EC 3.4.22.62]
* Mapk8 (126500615): mitogen-activated protein kinase 8 isoform X1 [K04440; EC 2.7.11.24]
* Mapk10 (126509741): mitogen-activated protein kinase 10 isoform X1 [K04440; EC 2.7.11.24]
* Mapk9 (126511413): mitogen-activated protein kinase 9 isoform X1 [K04440; EC 2.7.11.24]
* Bcl2l1 (126506891): Bcl-2-like 1 (apoptosis regulator Bcl-X) [K04570]
* Xiap (126486568): E3 ubiquitin-protein ligase XIAP [K04725; EC 2.3.2.27]
* Bid (126514820): BH3 interacting domain death agonist [K04726]
* Becn1 (126510122): beclin-1 [K08334]
* Htra2 (126515304): serine protease HTRA2, mitochondrial [K08669; EC 3.4.21.108]
* Birc5 (126500289): baculoviral IAP repeat-containing protein 5 [K08731]
* 126487150: cytochrome c [K08738]
* 126493669: cytochrome c [K08738]
* 126497931: cytochrome c [K08738]
* 126498317: cytochrome c [K08738]
* 126498847: cytochrome c [K08738]
* Cycs (126509522): cytochrome c [K08738]
* 126513229: cytochrome c [K08738]
* Pmaip1 (126511110): phorbol-12-myristate-13-acetate-induced protein 1 [K10131]
* Bbc3 (126493343): Bcl-2-binding component 3 [K10132]
* Diablo (126504294): diablo [K10522]
* Birc6 (126514220): baculoviral IAP repeat-containing protein 6 isoform X1 [K10586; EC 2.3.2.23]
* Bak1 (126499837): Bcl-2 homologous antagonist/killer [K14021]
* 126513679: baculoviral IAP repeat-containing protein 2/3 [K16060]
* Birc2 (126513689): baculoviral IAP repeat-containing protein 2/3 [K16060]
* Birc7 (126508084): baculoviral IAP repeat-containing protein 7 isoform X1 [K16061]
* Bcl2l11 (126496703): Bcl-2-like protein 11 [K16341]
* Septin4 (126510424): septin-4 isoform X1 [K16943]

This pathway is Apoptosis - multiple species - Alexandromys fortis (reed vole).
KEGG pathway mfot04215
Class: Cellular Processes > Cell growth and death

Apoptosis is an evolutionarily conserved process used by multicellular organisms to developmentally regulate cell number or to eliminate cells that are potentially detrimental to the organism. The major players are caspases, caspase inhibitors, members of the Bcl-2 family of pro- and anti-apoptotic proteins and adaptors of the Ced-4/APAF-1 type. Mammals, by comparison with Caenorhabditis and Drosophila, exhibit highly complex extrinsic and intrinsic pathways for apoptosis induction. However, recent analyses of whole genome sequences from cnidarians (e.g. Hydra) suggest that the caspase and Bcl-2 families were already highly complex in cnidarians and that Caenorhabditis and Drosophila lost many of the genes involved in apoptosis.
